Polyunsaturated fatty acid biosynthesis in Origma solitaria

Class: Lipid metabolism. Proteins placed by automatic annotation (unreviewed entries).

Other members. Genes: Fads2 (ORISOL_R14638, A0A7K6DRI3), Fads1_1 (ORISOL_R04477, A0A7K6DT30)
